Glycerolipid metabolism in Taenia asiatica

Class: Lipid metabolism. Proteins placed by automatic annotation (unreviewed entries).

Other members. Genes: TASK_LOCUS4409 (A0A158R7U6)
